Pathway: O-Antigen nucleotide sugar biosynthesis - Alicyclobacillus cycloheptanicus
KEGG pathway acyc00541
Organism: Alicyclobacillus cycloheptanicus (Prokaryotes > Bacteria > Bacilli > Alicyclobacillus)
Projected from a reference pathway through KEGG orthologs, so not all of it need apply to this organism.
Class: Metabolism > Glycan biosynthesis and metabolism

Reactions:
* UDP-N-acetyl-alpha-D-glucosamine => UDP-N-acetyl-2-amino-2-deoxy-D-glucuronate. UDP-N-acetyl-alpha-D-glucosamine + 2 NAD+ + H2O <=> UDP-N-acetyl-2-amino-2-deoxy-D-glucuronate + 2 NADH + 2 H+ (R00421, EC 1.1.1.136). Catalysed by UDP-N-acetyl-D-glucosamine dehydrogenase: JI721_08060.
* UDP-N-acetyl-alpha-D-glucosamine <=> UDP-N-acetyl-D-mannosamine (R00420, EC 5.1.3.14). Catalysed by UDP-N-acetylglucosamine 2-epimerase (non-hydrolysing): wecB (JI721_05670).
* D-Mannose 1-phosphate <=> GDP-mannose. GTP + D-Mannose 1-phosphate <=> Diphosphate + GDP-mannose (R00885, EC 2.7.7.13). Catalysed by mannose-1-phosphate guanylyltransferase: JI721_02470; mannose-1-phosphate guanylyltransferase: JI721_13235.
* D-Glucose 1-phosphate <=> UDP-glucose. UTP + D-Glucose 1-phosphate <=> Diphosphate + UDP-glucose (R00289, EC 2.7.7.9). Catalysed by UTP--glucose-1-phosphate uridylyltransferase: galU (JI721_13240).
* N-Acetyl-alpha-D-glucosamine 1-phosphate => UDP-N-acetyl-alpha-D-glucosamine. UTP + N-Acetyl-alpha-D-glucosamine 1-phosphate <=> Diphosphate + UDP-N-acetyl-alpha-D-glucosamine (R00416, EC 2.7.7.23). Catalysed by bifunctional UDP-N-acetylglucosamine pyrophosphorylase / glucosamine-1-phosphate N-acetyltransferase: glmU (JI721_07405).
